Organism: Bixa orellana. Proteins placed by automatic annotation (unreviewed entries).

Sub-pathway: dimethylallyl diphosphate from isopentenyl diphosphate
Step 1 of 1: isopentenyl-diphosphate Delta-isomerase (EC 5.3.3.2). Genes: IDI (A0A140CWP3)
  isopentenyl diphosphate = dimethylallyl diphosphate [RHEA:23284]

Pathway: dimethylallyl diphosphate biosynthesis (isoprenoid biosynthesis) in Bixa orellana.
